One subsystem of ecHumanGEM (ecModels, model), a genome-scale metabolic model of Homo sapiens: 1488 reactions and 71 genes (part 5 of 7).

915. (No13)
   2.8935e-08 prot_Q03013 [cytosol] + pmet_HMR_2073 [mitochondria] => estrone-2,3-quinone [mitochondria] + GSH [mitochondria]
   Genes: GSTM4

916. (No14)
   2.8935e-08 prot_O15217 [cytosol] + pmet_HMR_2073 [mitochondria] => estrone-2,3-quinone [mitochondria] + GSH [mitochondria]
   Genes: GSTA4

917. (No15)
   2.8935e-08 prot_Q16772 [cytosol] + pmet_HMR_2073 [mitochondria] => estrone-2,3-quinone [mitochondria] + GSH [mitochondria]
   Genes: GSTA3

918. (No16)
   2.8935e-08 prot_Q7RTV2 [cytosol] + pmet_HMR_2073 [mitochondria] => estrone-2,3-quinone [mitochondria] + GSH [mitochondria]
   Genes: GSTA5

919. (No17)
   2.8935e-08 prot_Q9Y2Q3 [cytosol] + pmet_HMR_2073 [mitochondria] => estrone-2,3-quinone [mitochondria] + GSH [mitochondria]
   Genes: GSTK1

920. (No18)
   2.8935e-08 prot_P28161 [cytosol] + pmet_HMR_2073 [mitochondria] => estrone-2,3-quinone [mitochondria] + GSH [mitochondria]
   Genes: GSTM2

921. (No19)
   2.8935e-08 prot_P08263 [cytosol] + pmet_HMR_2073 [mitochondria] => estrone-2,3-quinone [mitochondria] + GSH [mitochondria]
   Genes: GSTA1

922. (No20)
   2.8935e-08 prot_P09210 [cytosol] + pmet_HMR_2073 [mitochondria] => estrone-2,3-quinone [mitochondria] + GSH [mitochondria]
   Genes: GSTA2

923. (reversible) (No2)
   2.0276e-07 prot_Q9H4Y5 [cytosol] + pmet_HMR_2073_REV [mitochondria] => 2-hydroxyestrone-4-S-glutathione [mitochondria]
   Genes: GSTO2

924. (reversible) (No3)
   2.0276e-07 prot_P09211 [cytosol] + pmet_HMR_2073_REV [mitochondria] => 2-hydroxyestrone-4-S-glutathione [mitochondria]
   Genes: GSTP1

925. (reversible) (No4)
   2.0276e-07 prot_Q99735 [cytosol] + pmet_HMR_2073_REV [mitochondria] => 2-hydroxyestrone-4-S-glutathione [mitochondria]
   Genes: MGST2

926. (reversible) (No5)
   2.0276e-07 prot_O43708 [cytosol] + pmet_HMR_2073_REV [mitochondria] => 2-hydroxyestrone-4-S-glutathione [mitochondria]
   Genes: GSTZ1

927. (reversible) (No6)
   2.0276e-07 prot_P0CG30 [cytosol] + pmet_HMR_2073_REV [mitochondria] => 2-hydroxyestrone-4-S-glutathione [mitochondria]
   Genes: GSTT2B

928. (reversible) (No7)
   2.0276e-07 prot_P09488 [cytosol] + pmet_HMR_2073_REV [mitochondria] => 2-hydroxyestrone-4-S-glutathione [mitochondria]
   Genes: GSTM1

929. (reversible) (No8)
   2.0276e-07 prot_P46439 [cytosol] + pmet_HMR_2073_REV [mitochondria] => 2-hydroxyestrone-4-S-glutathione [mitochondria]
   Genes: GSTM5

930. (reversible) (No9)
   2.0276e-07 prot_P21266 [cytosol] + pmet_HMR_2073_REV [mitochondria] => 2-hydroxyestrone-4-S-glutathione [mitochondria]
   Genes: GSTM3

931. (reversible) (No10)
   2.0276e-07 prot_O14880 [cytosol] + pmet_HMR_2073_REV [mitochondria] => 2-hydroxyestrone-4-S-glutathione [mitochondria]
   Genes: MGST3

932. (reversible) (No11)
   2.0276e-07 prot_P78417 [cytosol] + pmet_HMR_2073_REV [mitochondria] => 2-hydroxyestrone-4-S-glutathione [mitochondria]
   Genes: GSTO1

933. (reversible) (No12)
   2.0276e-07 prot_O60760 [cytosol] + pmet_HMR_2073_REV [mitochondria] => 2-hydroxyestrone-4-S-glutathione [mitochondria]
   Genes: HPGDS

934. (reversible) (No13)
   2.0276e-07 prot_Q03013 [cytosol] + pmet_HMR_2073_REV [mitochondria] => 2-hydroxyestrone-4-S-glutathione [mitochondria]
   Genes: GSTM4

935. (reversible) (No14)
   2.0276e-07 prot_O15217 [cytosol] + pmet_HMR_2073_REV [mitochondria] => 2-hydroxyestrone-4-S-glutathione [mitochondria]
   Genes: GSTA4

936. (reversible) (No15)
   2.0276e-07 prot_Q16772 [cytosol] + pmet_HMR_2073_REV [mitochondria] => 2-hydroxyestrone-4-S-glutathione [mitochondria]
   Genes: GSTA3

937. (reversible) (No16)
   2.0276e-07 prot_Q7RTV2 [cytosol] + pmet_HMR_2073_REV [mitochondria] => 2-hydroxyestrone-4-S-glutathione [mitochondria]
   Genes: GSTA5

938. (reversible) (No17)
   2.0276e-07 prot_Q9Y2Q3 [cytosol] + pmet_HMR_2073_REV [mitochondria] => 2-hydroxyestrone-4-S-glutathione [mitochondria]
   Genes: GSTK1

939. (reversible) (No18)
   2.0276e-07 prot_P28161 [cytosol] + pmet_HMR_2073_REV [mitochondria] => 2-hydroxyestrone-4-S-glutathione [mitochondria]
   Genes: GSTM2

940. (reversible) (No19)
   2.0276e-07 prot_P08263 [cytosol] + pmet_HMR_2073_REV [mitochondria] => 2-hydroxyestrone-4-S-glutathione [mitochondria]
   Genes: GSTA1

941. (reversible) (No20)
   2.0276e-07 prot_P09210 [cytosol] + pmet_HMR_2073_REV [mitochondria] => 2-hydroxyestrone-4-S-glutathione [mitochondria]
   Genes: GSTA2

942. (No2)
   2.8935e-08 prot_Q9H4Y5 [cytosol] + pmet_HMR_2069 [mitochondria] => estrone-2,3-quinone [mitochondria] + GSH [mitochondria]
   Genes: GSTO2

943. (No3)
   2.8935e-08 prot_P09211 [cytosol] + pmet_HMR_2069 [mitochondria] => estrone-2,3-quinone [mitochondria] + GSH [mitochondria]
   Genes: GSTP1

944. (No4)
   2.8935e-08 prot_Q99735 [cytosol] + pmet_HMR_2069 [mitochondria] => estrone-2,3-quinone [mitochondria] + GSH [mitochondria]
   Genes: MGST2

945. (No5)
   2.8935e-08 prot_O43708 [cytosol] + pmet_HMR_2069 [mitochondria] => estrone-2,3-quinone [mitochondria] + GSH [mitochondria]
   Genes: GSTZ1

946. (No6)
   2.8935e-08 prot_P0CG30 [cytosol] + pmet_HMR_2069 [mitochondria] => estrone-2,3-quinone [mitochondria] + GSH [mitochondria]
   Genes: GSTT2B

947. (No7)
   2.8935e-08 prot_P09488 [cytosol] + pmet_HMR_2069 [mitochondria] => estrone-2,3-quinone [mitochondria] + GSH [mitochondria]
   Genes: GSTM1

948. (No8)
   2.8935e-08 prot_P46439 [cytosol] + pmet_HMR_2069 [mitochondria] => estrone-2,3-quinone [mitochondria] + GSH [mitochondria]
   Genes: GSTM5

949. (No9)
   2.8935e-08 prot_P21266 [cytosol] + pmet_HMR_2069 [mitochondria] => estrone-2,3-quinone [mitochondria] + GSH [mitochondria]
   Genes: GSTM3

950. (No10)
   2.8935e-08 prot_O14880 [cytosol] + pmet_HMR_2069 [mitochondria] => estrone-2,3-quinone [mitochondria] + GSH [mitochondria]
   Genes: MGST3

951. (No11)
   2.8935e-08 prot_P78417 [cytosol] + pmet_HMR_2069 [mitochondria] => estrone-2,3-quinone [mitochondria] + GSH [mitochondria]
   Genes: GSTO1

952. (No12)
   2.8935e-08 prot_O60760 [cytosol] + pmet_HMR_2069 [mitochondria] => estrone-2,3-quinone [mitochondria] + GSH [mitochondria]
   Genes: HPGDS

953. (No13)
   2.8935e-08 prot_Q03013 [cytosol] + pmet_HMR_2069 [mitochondria] => estrone-2,3-quinone [mitochondria] + GSH [mitochondria]
   Genes: GSTM4

954. (No14)
   2.8935e-08 prot_O15217 [cytosol] + pmet_HMR_2069 [mitochondria] => estrone-2,3-quinone [mitochondria] + GSH [mitochondria]
   Genes: GSTA4

955. (No15)
   2.8935e-08 prot_Q16772 [cytosol] + pmet_HMR_2069 [mitochondria] => estrone-2,3-quinone [mitochondria] + GSH [mitochondria]
   Genes: GSTA3

956. (No16)
   2.8935e-08 prot_Q7RTV2 [cytosol] + pmet_HMR_2069 [mitochondria] => estrone-2,3-quinone [mitochondria] + GSH [mitochondria]
   Genes: GSTA5

957. (No17)
   2.8935e-08 prot_Q9Y2Q3 [cytosol] + pmet_HMR_2069 [mitochondria] => estrone-2,3-quinone [mitochondria] + GSH [mitochondria]
   Genes: GSTK1

958. (No18)
   2.8935e-08 prot_P28161 [cytosol] + pmet_HMR_2069 [mitochondria] => estrone-2,3-quinone [mitochondria] + GSH [mitochondria]
   Genes: GSTM2

959. (No19)
   2.8935e-08 prot_P08263 [cytosol] + pmet_HMR_2069 [mitochondria] => estrone-2,3-quinone [mitochondria] + GSH [mitochondria]
   Genes: GSTA1

960. (No20)
   2.8935e-08 prot_P09210 [cytosol] + pmet_HMR_2069 [mitochondria] => estrone-2,3-quinone [mitochondria] + GSH [mitochondria]
   Genes: GSTA2

961. (arm)
   2-hydroxyestrone-1-S-glutathione => pmet_HMR_2070  (endoplasmic reticulum)
   Genes: MGST1 or GSTO2 or GSTP1 or MGST2 or GSTT2 or GSTZ1 or GSTT2B or GSTM1 or GSTM5 or GSTM3 or MGST3 or GSTO1 or HPGDS or GSTM4 or GSTA4 or GSTA3 or GSTA5 or GSTK1 or GSTM2 or GSTA1 or GSTA2

962. (No1)
   2.8935e-08 prot_P10620 [cytosol] + pmet_HMR_2070 [endoplasmic reticulum] => estrone-2,3-quinone [endoplasmic reticulum] + GSH [endoplasmic reticulum]
   Genes: MGST1

963. (reversible) (arm)
   estrone-2,3-quinone + GSH => pmet_HMR_2070_REV  (endoplasmic reticulum)
   Genes: MGST1 or GSTO2 or GSTP1 or MGST2 or GSTT2 or GSTZ1 or GSTT2B or GSTM1 or GSTM5 or GSTM3 or MGST3 or GSTO1 or HPGDS or GSTM4 or GSTA4 or GSTA3 or GSTA5 or GSTK1 or GSTM2 or GSTA1 or GSTA2

964. (reversible) (No1)
   2.0276e-07 prot_P10620 [cytosol] + pmet_HMR_2070_REV [endoplasmic reticulum] => 2-hydroxyestrone-1-S-glutathione [endoplasmic reticulum]
   Genes: MGST1

965. (reversible) (No2)
   2.0276e-07 prot_Q9H4Y5 [cytosol] + pmet_HMR_2070_REV [endoplasmic reticulum] => 2-hydroxyestrone-1-S-glutathione [endoplasmic reticulum]
   Genes: GSTO2

966. (reversible) (No3)
   2.0276e-07 prot_P09211 [cytosol] + pmet_HMR_2070_REV [endoplasmic reticulum] => 2-hydroxyestrone-1-S-glutathione [endoplasmic reticulum]
   Genes: GSTP1

967. (reversible) (No4)
   2.0276e-07 prot_Q99735 [cytosol] + pmet_HMR_2070_REV [endoplasmic reticulum] => 2-hydroxyestrone-1-S-glutathione [endoplasmic reticulum]
   Genes: MGST2

968. (reversible) (No5)
   2.0276e-07 prot_O43708 [cytosol] + pmet_HMR_2070_REV [endoplasmic reticulum] => 2-hydroxyestrone-1-S-glutathione [endoplasmic reticulum]
   Genes: GSTZ1

969. (reversible) (No6)
   2.0276e-07 prot_P0CG30 [cytosol] + pmet_HMR_2070_REV [endoplasmic reticulum] => 2-hydroxyestrone-1-S-glutathione [endoplasmic reticulum]
   Genes: GSTT2B

970. (reversible) (No7)
   2.0276e-07 prot_P09488 [cytosol] + pmet_HMR_2070_REV [endoplasmic reticulum] => 2-hydroxyestrone-1-S-glutathione [endoplasmic reticulum]
   Genes: GSTM1

971. (reversible) (No8)
   2.0276e-07 prot_P46439 [cytosol] + pmet_HMR_2070_REV [endoplasmic reticulum] => 2-hydroxyestrone-1-S-glutathione [endoplasmic reticulum]
   Genes: GSTM5

972. (reversible) (No9)
   2.0276e-07 prot_P21266 [cytosol] + pmet_HMR_2070_REV [endoplasmic reticulum] => 2-hydroxyestrone-1-S-glutathione [endoplasmic reticulum]
   Genes: GSTM3

973. (reversible) (No10)
   2.0276e-07 prot_O14880 [cytosol] + pmet_HMR_2070_REV [endoplasmic reticulum] => 2-hydroxyestrone-1-S-glutathione [endoplasmic reticulum]
   Genes: MGST3

974. (reversible) (No11)
   2.0276e-07 prot_P78417 [cytosol] + pmet_HMR_2070_REV [endoplasmic reticulum] => 2-hydroxyestrone-1-S-glutathione [endoplasmic reticulum]
   Genes: GSTO1

975. (reversible) (No12)
   2.0276e-07 prot_O60760 [cytosol] + pmet_HMR_2070_REV [endoplasmic reticulum] => 2-hydroxyestrone-1-S-glutathione [endoplasmic reticulum]
   Genes: HPGDS

976. (reversible) (No13)
   2.0276e-07 prot_Q03013 [cytosol] + pmet_HMR_2070_REV [endoplasmic reticulum] => 2-hydroxyestrone-1-S-glutathione [endoplasmic reticulum]
   Genes: GSTM4

977. (reversible) (No14)
   2.0276e-07 prot_O15217 [cytosol] + pmet_HMR_2070_REV [endoplasmic reticulum] => 2-hydroxyestrone-1-S-glutathione [endoplasmic reticulum]
   Genes: GSTA4

978. (reversible) (No15)
   2.0276e-07 prot_Q16772 [cytosol] + pmet_HMR_2070_REV [endoplasmic reticulum] => 2-hydroxyestrone-1-S-glutathione [endoplasmic reticulum]
   Genes: GSTA3

979. (reversible) (No16)
   2.0276e-07 prot_Q7RTV2 [cytosol] + pmet_HMR_2070_REV [endoplasmic reticulum] => 2-hydroxyestrone-1-S-glutathione [endoplasmic reticulum]
   Genes: GSTA5

980. (reversible) (No17)
   2.0276e-07 prot_Q9Y2Q3 [cytosol] + pmet_HMR_2070_REV [endoplasmic reticulum] => 2-hydroxyestrone-1-S-glutathione [endoplasmic reticulum]
   Genes: GSTK1

981. (reversible) (No18)
   2.0276e-07 prot_P28161 [cytosol] + pmet_HMR_2070_REV [endoplasmic reticulum] => 2-hydroxyestrone-1-S-glutathione [endoplasmic reticulum]
   Genes: GSTM2

982. (reversible) (No19)
   2.0276e-07 prot_P08263 [cytosol] + pmet_HMR_2070_REV [endoplasmic reticulum] => 2-hydroxyestrone-1-S-glutathione [endoplasmic reticulum]
   Genes: GSTA1

983. (reversible) (No20)
   2.0276e-07 prot_P09210 [cytosol] + pmet_HMR_2070_REV [endoplasmic reticulum] => 2-hydroxyestrone-1-S-glutathione [endoplasmic reticulum]
   Genes: GSTA2

984. (reversible) (arm)
   estrone-2,3-quinone + GSH => pmet_HMR_2074_REV  (endoplasmic reticulum)
   Genes: MGST1 or GSTO2 or GSTP1 or MGST2 or GSTT2 or GSTZ1 or GSTT2B or GSTM1 or GSTM5 or GSTM3 or MGST3 or GSTO1 or HPGDS or GSTM4 or GSTA4 or GSTA3 or GSTA5 or GSTK1 or GSTM2 or GSTA1 or GSTA2

985. (reversible) (No1)
   2.0276e-07 prot_P10620 [cytosol] + pmet_HMR_2074_REV [endoplasmic reticulum] => 2-hydroxyestrone-4-S-glutathione [endoplasmic reticulum]
   Genes: MGST1

986. (arm)
   2-hydroxyestrone-4-S-glutathione => pmet_HMR_2074  (endoplasmic reticulum)
   Genes: MGST1 or GSTO2 or GSTP1 or MGST2 or GSTT2 or GSTZ1 or GSTT2B or GSTM1 or GSTM5 or GSTM3 or MGST3 or GSTO1 or HPGDS or GSTM4 or GSTA4 or GSTA3 or GSTA5 or GSTK1 or GSTM2 or GSTA1 or GSTA2

987. (No1)
   2.8935e-08 prot_P10620 [cytosol] + pmet_HMR_2074 [endoplasmic reticulum] => estrone-2,3-quinone [endoplasmic reticulum] + GSH [endoplasmic reticulum]
   Genes: MGST1

988. (arm)
   17beta-estradiol-3,4-quinone + GSH => pmet_HMR_2097  (endoplasmic reticulum)
   Genes: MGST1 or GSTO2 or GSTP1 or MGST2 or GSTT2 or GSTZ1 or GSTT2B or GSTM1 or GSTM5 or GSTM3 or MGST3 or GSTO1 or HPGDS or GSTM4 or GSTA4 or GSTA3 or GSTA5 or GSTK1 or GSTM2 or GSTA1 or GSTA2

989. (No1)
   2.0276e-07 prot_P10620 [cytosol] + pmet_HMR_2097 [endoplasmic reticulum] => 4-hydroxy-17beta-estradiol-2-S-glutathione [endoplasmic reticulum]
   Genes: MGST1

990. (reversible) (arm)
   4-hydroxy-17beta-estradiol-2-S-glutathione => pmet_HMR_2097_REV  (endoplasmic reticulum)
   Genes: MGST1 or GSTO2 or GSTP1 or MGST2 or GSTT2 or GSTZ1 or GSTT2B or GSTM1 or GSTM5 or GSTM3 or MGST3 or GSTO1 or HPGDS or GSTM4 or GSTA4 or GSTA3 or GSTA5 or GSTK1 or GSTM2 or GSTA1 or GSTA2

991. (reversible) (No1)
   2.8935e-08 prot_P10620 [cytosol] + pmet_HMR_2097_REV [endoplasmic reticulum] => 17beta-estradiol-3,4-quinone [endoplasmic reticulum] + GSH [endoplasmic reticulum]
   Genes: MGST1

992. (arm)
   17beta-estradiol-2,3-quinone + GSH => pmet_HMR_2108  (endoplasmic reticulum)
   Genes: MGST1 or GSTO2 or GSTP1 or MGST2 or GSTT2 or GSTZ1 or GSTT2B or GSTM1 or GSTM5 or GSTM3 or MGST3 or GSTO1 or HPGDS or GSTM4 or GSTA4 or GSTA3 or GSTA5 or GSTK1 or GSTM2 or GSTA1 or GSTA2

993. (No1)
   2.0276e-07 prot_P10620 [cytosol] + pmet_HMR_2108 [endoplasmic reticulum] => 2-hydroxy-17beta-estradiol-4-S-glutathione [endoplasmic reticulum]
   Genes: MGST1

994. (reversible) (arm)
   2-hydroxy-17beta-estradiol-4-S-glutathione => pmet_HMR_2108_REV  (endoplasmic reticulum)
   Genes: MGST1 or GSTO2 or GSTP1 or MGST2 or GSTT2 or GSTZ1 or GSTT2B or GSTM1 or GSTM5 or GSTM3 or MGST3 or GSTO1 or HPGDS or GSTM4 or GSTA4 or GSTA3 or GSTA5 or GSTK1 or GSTM2 or GSTA1 or GSTA2

995. (reversible) (No1)
   2.8935e-08 prot_P10620 [cytosol] + pmet_HMR_2108_REV [endoplasmic reticulum] => 17beta-estradiol-2,3-quinone [endoplasmic reticulum] + GSH [endoplasmic reticulum]
   Genes: MGST1

996. (arm)
   17beta-estradiol-2,3-quinone + GSH => pmet_HMR_2112  (endoplasmic reticulum)
   Genes: MGST1 or GSTO2 or GSTP1 or MGST2 or GSTT2 or GSTZ1 or GSTT2B or GSTM1 or GSTM5 or GSTM3 or MGST3 or GSTO1 or HPGDS or GSTM4 or GSTA4 or GSTA3 or GSTA5 or GSTK1 or GSTM2 or GSTA1 or GSTA2

997. (No1)
   2.0276e-07 prot_P10620 [cytosol] + pmet_HMR_2112 [endoplasmic reticulum] => 2-hydroxy-17beta-estradiol-1-S-glutathione [endoplasmic reticulum]
   Genes: MGST1

998. (reversible) (arm)
   2-hydroxy-17beta-estradiol-1-S-glutathione => pmet_HMR_2112_REV  (endoplasmic reticulum)
   Genes: MGST1 or GSTO2 or GSTP1 or MGST2 or GSTT2 or GSTZ1 or GSTT2B or GSTM1 or GSTM5 or GSTM3 or MGST3 or GSTO1 or HPGDS or GSTM4 or GSTA4 or GSTA3 or GSTA5 or GSTK1 or GSTM2 or GSTA1 or GSTA2

999. (reversible) (No1)
   2.8935e-08 prot_P10620 [cytosol] + pmet_HMR_2112_REV [endoplasmic reticulum] => 17beta-estradiol-2,3-quinone [endoplasmic reticulum] + GSH [endoplasmic reticulum]
   Genes: MGST1

1000. (reversible) (arm)
   estrone-3,4-quinone + GSH => pmet_HMR_2085_REV  (endoplasmic reticulum)
   Genes: MGST1 or GSTO2 or GSTP1 or MGST2 or GSTT2 or GSTZ1 or GSTT2B or GSTM1 or GSTM5 or GSTM3 or MGST3 or GSTO1 or HPGDS or GSTM4 or GSTA4 or GSTA3 or GSTA5 or GSTK1 or GSTM2 or GSTA1 or GSTA2

1001. (reversible) (No1)
   2.0276e-07 prot_P10620 [cytosol] + pmet_HMR_2085_REV [endoplasmic reticulum] => 4-hydroxyestrone-2-S-glutathione [endoplasmic reticulum]
   Genes: MGST1

1002. (arm)
   4-hydroxyestrone-2-S-glutathione => pmet_HMR_2085  (endoplasmic reticulum)
   Genes: MGST1 or GSTO2 or GSTP1 or MGST2 or GSTT2 or GSTZ1 or GSTT2B or GSTM1 or GSTM5 or GSTM3 or MGST3 or GSTO1 or HPGDS or GSTM4 or GSTA4 or GSTA3 or GSTA5 or GSTK1 or GSTM2 or GSTA1 or GSTA2

1003. (No1)
   2.8935e-08 prot_P10620 [cytosol] + pmet_HMR_2085 [endoplasmic reticulum] => estrone-3,4-quinone [endoplasmic reticulum] + GSH [endoplasmic reticulum]
   Genes: MGST1

1004. (No2)
   2.8935e-08 prot_Q9H4Y5 [cytosol] + pmet_HMR_2085 [endoplasmic reticulum] => estrone-3,4-quinone [endoplasmic reticulum] + GSH [endoplasmic reticulum]
   Genes: GSTO2

1005. (No3)
   2.8935e-08 prot_P09211 [cytosol] + pmet_HMR_2085 [endoplasmic reticulum] => estrone-3,4-quinone [endoplasmic reticulum] + GSH [endoplasmic reticulum]
   Genes: GSTP1

1006. (No4)
   2.8935e-08 prot_Q99735 [cytosol] + pmet_HMR_2085 [endoplasmic reticulum] => estrone-3,4-quinone [endoplasmic reticulum] + GSH [endoplasmic reticulum]
   Genes: MGST2

1007. (No5)
   2.8935e-08 prot_O43708 [cytosol] + pmet_HMR_2085 [endoplasmic reticulum] => estrone-3,4-quinone [endoplasmic reticulum] + GSH [endoplasmic reticulum]
   Genes: GSTZ1

1008. (No6)
   2.8935e-08 prot_P0CG30 [cytosol] + pmet_HMR_2085 [endoplasmic reticulum] => estrone-3,4-quinone [endoplasmic reticulum] + GSH [endoplasmic reticulum]
   Genes: GSTT2B

1009. (No7)
   2.8935e-08 prot_P09488 [cytosol] + pmet_HMR_2085 [endoplasmic reticulum] => estrone-3,4-quinone [endoplasmic reticulum] + GSH [endoplasmic reticulum]
   Genes: GSTM1

1010. (No8)
   2.8935e-08 prot_P46439 [cytosol] + pmet_HMR_2085 [endoplasmic reticulum] => estrone-3,4-quinone [endoplasmic reticulum] + GSH [endoplasmic reticulum]
   Genes: GSTM5

1011. (No9)
   2.8935e-08 prot_P21266 [cytosol] + pmet_HMR_2085 [endoplasmic reticulum] => estrone-3,4-quinone [endoplasmic reticulum] + GSH [endoplasmic reticulum]
   Genes: GSTM3

1012. (No10)
   2.8935e-08 prot_O14880 [cytosol] + pmet_HMR_2085 [endoplasmic reticulum] => estrone-3,4-quinone [endoplasmic reticulum] + GSH [endoplasmic reticulum]
   Genes: MGST3

1013. (No11)
   2.8935e-08 prot_P78417 [cytosol] + pmet_HMR_2085 [endoplasmic reticulum] => estrone-3,4-quinone [endoplasmic reticulum] + GSH [endoplasmic reticulum]
   Genes: GSTO1

1014. (No12)
   2.8935e-08 prot_O60760 [cytosol] + pmet_HMR_2085 [endoplasmic reticulum] => estrone-3,4-quinone [endoplasmic reticulum] + GSH [endoplasmic reticulum]
   Genes: HPGDS

1015. (No13)
   2.8935e-08 prot_Q03013 [cytosol] + pmet_HMR_2085 [endoplasmic reticulum] => estrone-3,4-quinone [endoplasmic reticulum] + GSH [endoplasmic reticulum]
   Genes: GSTM4

1016. (No14)
   2.8935e-08 prot_O15217 [cytosol] + pmet_HMR_2085 [endoplasmic reticulum] => estrone-3,4-quinone [endoplasmic reticulum] + GSH [endoplasmic reticulum]
   Genes: GSTA4

1017. (No15)
   2.8935e-08 prot_Q16772 [cytosol] + pmet_HMR_2085 [endoplasmic reticulum] => estrone-3,4-quinone [endoplasmic reticulum] + GSH [endoplasmic reticulum]
   Genes: GSTA3

1018. (No16)
   2.8935e-08 prot_Q7RTV2 [cytosol] + pmet_HMR_2085 [endoplasmic reticulum] => estrone-3,4-quinone [endoplasmic reticulum] + GSH [endoplasmic reticulum]
   Genes: GSTA5

1019. (No17)
   2.8935e-08 prot_Q9Y2Q3 [cytosol] + pmet_HMR_2085 [endoplasmic reticulum] => estrone-3,4-quinone [endoplasmic reticulum] + GSH [endoplasmic reticulum]
   Genes: GSTK1

1020. (No18)
   2.8935e-08 prot_P28161 [cytosol] + pmet_HMR_2085 [endoplasmic reticulum] => estrone-3,4-quinone [endoplasmic reticulum] + GSH [endoplasmic reticulum]
   Genes: GSTM2

1021. (No19)
   2.8935e-08 prot_P08263 [cytosol] + pmet_HMR_2085 [endoplasmic reticulum] => estrone-3,4-quinone [endoplasmic reticulum] + GSH [endoplasmic reticulum]
   Genes: GSTA1

1022. (No20)
   2.8935e-08 prot_P09210 [cytosol] + pmet_HMR_2085 [endoplasmic reticulum] => estrone-3,4-quinone [endoplasmic reticulum] + GSH [endoplasmic reticulum]
   Genes: GSTA2

1023. (reversible) (No2)
   2.0276e-07 prot_Q9H4Y5 [cytosol] + pmet_HMR_2085_REV [endoplasmic reticulum] => 4-hydroxyestrone-2-S-glutathione [endoplasmic reticulum]
   Genes: GSTO2

1024. (reversible) (No3)
   2.0276e-07 prot_P09211 [cytosol] + pmet_HMR_2085_REV [endoplasmic reticulum] => 4-hydroxyestrone-2-S-glutathione [endoplasmic reticulum]
   Genes: GSTP1

1025. (reversible) (No4)
   2.0276e-07 prot_Q99735 [cytosol] + pmet_HMR_2085_REV [endoplasmic reticulum] => 4-hydroxyestrone-2-S-glutathione [endoplasmic reticulum]
   Genes: MGST2

1026. (reversible) (No5)
   2.0276e-07 prot_O43708 [cytosol] + pmet_HMR_2085_REV [endoplasmic reticulum] => 4-hydroxyestrone-2-S-glutathione [endoplasmic reticulum]
   Genes: GSTZ1

1027. (reversible) (No6)
   2.0276e-07 prot_P0CG30 [cytosol] + pmet_HMR_2085_REV [endoplasmic reticulum] => 4-hydroxyestrone-2-S-glutathione [endoplasmic reticulum]
   Genes: GSTT2B

1028. (reversible) (No7)
   2.0276e-07 prot_P09488 [cytosol] + pmet_HMR_2085_REV [endoplasmic reticulum] => 4-hydroxyestrone-2-S-glutathione [endoplasmic reticulum]
   Genes: GSTM1

1029. (reversible) (No8)
   2.0276e-07 prot_P46439 [cytosol] + pmet_HMR_2085_REV [endoplasmic reticulum] => 4-hydroxyestrone-2-S-glutathione [endoplasmic reticulum]
   Genes: GSTM5

1030. (reversible) (No9)
   2.0276e-07 prot_P21266 [cytosol] + pmet_HMR_2085_REV [endoplasmic reticulum] => 4-hydroxyestrone-2-S-glutathione [endoplasmic reticulum]
   Genes: GSTM3

1031. (reversible) (No10)
   2.0276e-07 prot_O14880 [cytosol] + pmet_HMR_2085_REV [endoplasmic reticulum] => 4-hydroxyestrone-2-S-glutathione [endoplasmic reticulum]
   Genes: MGST3

1032. (reversible) (No11)
   2.0276e-07 prot_P78417 [cytosol] + pmet_HMR_2085_REV [endoplasmic reticulum] => 4-hydroxyestrone-2-S-glutathione [endoplasmic reticulum]
   Genes: GSTO1

1033. (reversible) (No12)
   2.0276e-07 prot_O60760 [cytosol] + pmet_HMR_2085_REV [endoplasmic reticulum] => 4-hydroxyestrone-2-S-glutathione [endoplasmic reticulum]
   Genes: HPGDS

1034. (reversible) (No13)
   2.0276e-07 prot_Q03013 [cytosol] + pmet_HMR_2085_REV [endoplasmic reticulum] => 4-hydroxyestrone-2-S-glutathione [endoplasmic reticulum]
   Genes: GSTM4

1035. (reversible) (No14)
   2.0276e-07 prot_O15217 [cytosol] + pmet_HMR_2085_REV [endoplasmic reticulum] => 4-hydroxyestrone-2-S-glutathione [endoplasmic reticulum]
   Genes: GSTA4

1036. (reversible) (No15)
   2.0276e-07 prot_Q16772 [cytosol] + pmet_HMR_2085_REV [endoplasmic reticulum] => 4-hydroxyestrone-2-S-glutathione [endoplasmic reticulum]
   Genes: GSTA3

1037. (reversible) (No16)
   2.0276e-07 prot_Q7RTV2 [cytosol] + pmet_HMR_2085_REV [endoplasmic reticulum] => 4-hydroxyestrone-2-S-glutathione [endoplasmic reticulum]
   Genes: GSTA5

1038. (reversible) (No17)
   2.0276e-07 prot_Q9Y2Q3 [cytosol] + pmet_HMR_2085_REV [endoplasmic reticulum] => 4-hydroxyestrone-2-S-glutathione [endoplasmic reticulum]
   Genes: GSTK1

1039. (reversible) (No18)
   2.0276e-07 prot_P28161 [cytosol] + pmet_HMR_2085_REV [endoplasmic reticulum] => 4-hydroxyestrone-2-S-glutathione [endoplasmic reticulum]
   Genes: GSTM2

1040. (reversible) (No19)
   2.0276e-07 prot_P08263 [cytosol] + pmet_HMR_2085_REV [endoplasmic reticulum] => 4-hydroxyestrone-2-S-glutathione [endoplasmic reticulum]
   Genes: GSTA1

1041. (reversible) (No20)
   2.0276e-07 prot_P09210 [cytosol] + pmet_HMR_2085_REV [endoplasmic reticulum] => 4-hydroxyestrone-2-S-glutathione [endoplasmic reticulum]
   Genes: GSTA2

1042. (reversible) (No2)
   2.8935e-08 prot_Q9H4Y5 [cytosol] + pmet_HMR_2112_REV [endoplasmic reticulum] => 17beta-estradiol-2,3-quinone [endoplasmic reticulum] + GSH [endoplasmic reticulum]
   Genes: GSTO2

1043. (reversible) (No3)
   2.8935e-08 prot_P09211 [cytosol] + pmet_HMR_2112_REV [endoplasmic reticulum] => 17beta-estradiol-2,3-quinone [endoplasmic reticulum] + GSH [endoplasmic reticulum]
   Genes: GSTP1

1044. (reversible) (No4)
   2.8935e-08 prot_Q99735 [cytosol] + pmet_HMR_2112_REV [endoplasmic reticulum] => 17beta-estradiol-2,3-quinone [endoplasmic reticulum] + GSH [endoplasmic reticulum]
   Genes: MGST2

1045. (reversible) (No5)
   2.8935e-08 prot_O43708 [cytosol] + pmet_HMR_2112_REV [endoplasmic reticulum] => 17beta-estradiol-2,3-quinone [endoplasmic reticulum] + GSH [endoplasmic reticulum]
   Genes: GSTZ1

1046. (reversible) (No6)
   2.8935e-08 prot_P0CG30 [cytosol] + pmet_HMR_2112_REV [endoplasmic reticulum] => 17beta-estradiol-2,3-quinone [endoplasmic reticulum] + GSH [endoplasmic reticulum]
   Genes: GSTT2B

1047. (reversible) (No7)
   2.8935e-08 prot_P09488 [cytosol] + pmet_HMR_2112_REV [endoplasmic reticulum] => 17beta-estradiol-2,3-quinone [endoplasmic reticulum] + GSH [endoplasmic reticulum]
   Genes: GSTM1

1048. (reversible) (No8)
   2.8935e-08 prot_P46439 [cytosol] + pmet_HMR_2112_REV [endoplasmic reticulum] => 17beta-estradiol-2,3-quinone [endoplasmic reticulum] + GSH [endoplasmic reticulum]
   Genes: GSTM5

1049. (reversible) (No9)
   2.8935e-08 prot_P21266 [cytosol] + pmet_HMR_2112_REV [endoplasmic reticulum] => 17beta-estradiol-2,3-quinone [endoplasmic reticulum] + GSH [endoplasmic reticulum]
   Genes: GSTM3

1050. (reversible) (No10)
   2.8935e-08 prot_O14880 [cytosol] + pmet_HMR_2112_REV [endoplasmic reticulum] => 17beta-estradiol-2,3-quinone [endoplasmic reticulum] + GSH [endoplasmic reticulum]
   Genes: MGST3

1051. (reversible) (No11)
   2.8935e-08 prot_P78417 [cytosol] + pmet_HMR_2112_REV [endoplasmic reticulum] => 17beta-estradiol-2,3-quinone [endoplasmic reticulum] + GSH [endoplasmic reticulum]
   Genes: GSTO1

1052. (reversible) (No12)
   2.8935e-08 prot_O60760 [cytosol] + pmet_HMR_2112_REV [endoplasmic reticulum] => 17beta-estradiol-2,3-quinone [endoplasmic reticulum] + GSH [endoplasmic reticulum]
   Genes: HPGDS

1053. (reversible) (No13)
   2.8935e-08 prot_Q03013 [cytosol] + pmet_HMR_2112_REV [endoplasmic reticulum] => 17beta-estradiol-2,3-quinone [endoplasmic reticulum] + GSH [endoplasmic reticulum]
   Genes: GSTM4

1054. (reversible) (No14)
   2.8935e-08 prot_O15217 [cytosol] + pmet_HMR_2112_REV [endoplasmic reticulum] => 17beta-estradiol-2,3-quinone [endoplasmic reticulum] + GSH [endoplasmic reticulum]
   Genes: GSTA4

1055. (reversible) (No15)
   2.8935e-08 prot_Q16772 [cytosol] + pmet_HMR_2112_REV [endoplasmic reticulum] => 17beta-estradiol-2,3-quinone [endoplasmic reticulum] + GSH [endoplasmic reticulum]
   Genes: GSTA3

1056. (reversible) (No16)
   2.8935e-08 prot_Q7RTV2 [cytosol] + pmet_HMR_2112_REV [endoplasmic reticulum] => 17beta-estradiol-2,3-quinone [endoplasmic reticulum] + GSH [endoplasmic reticulum]
   Genes: GSTA5

1057. (reversible) (No17)
   2.8935e-08 prot_Q9Y2Q3 [cytosol] + pmet_HMR_2112_REV [endoplasmic reticulum] => 17beta-estradiol-2,3-quinone [endoplasmic reticulum] + GSH [endoplasmic reticulum]
   Genes: GSTK1

1058. (reversible) (No18)
   2.8935e-08 prot_P28161 [cytosol] + pmet_HMR_2112_REV [endoplasmic reticulum] => 17beta-estradiol-2,3-quinone [endoplasmic reticulum] + GSH [endoplasmic reticulum]
   Genes: GSTM2

1059. (reversible) (No19)
   2.8935e-08 prot_P08263 [cytosol] + pmet_HMR_2112_REV [endoplasmic reticulum] => 17beta-estradiol-2,3-quinone [endoplasmic reticulum] + GSH [endoplasmic reticulum]
   Genes: GSTA1

1060. (reversible) (No20)
   2.8935e-08 prot_P09210 [cytosol] + pmet_HMR_2112_REV [endoplasmic reticulum] => 17beta-estradiol-2,3-quinone [endoplasmic reticulum] + GSH [endoplasmic reticulum]
   Genes: GSTA2

1061. (No2)
   2.0276e-07 prot_Q9H4Y5 [cytosol] + pmet_HMR_2112 [endoplasmic reticulum] => 2-hydroxy-17beta-estradiol-1-S-glutathione [endoplasmic reticulum]
   Genes: GSTO2

1062. (No3)
   2.0276e-07 prot_P09211 [cytosol] + pmet_HMR_2112 [endoplasmic reticulum] => 2-hydroxy-17beta-estradiol-1-S-glutathione [endoplasmic reticulum]
   Genes: GSTP1

1063. (No4)
   2.0276e-07 prot_Q99735 [cytosol] + pmet_HMR_2112 [endoplasmic reticulum] => 2-hydroxy-17beta-estradiol-1-S-glutathione [endoplasmic reticulum]
   Genes: MGST2

1064. (No5)
   2.0276e-07 prot_O43708 [cytosol] + pmet_HMR_2112 [endoplasmic reticulum] => 2-hydroxy-17beta-estradiol-1-S-glutathione [endoplasmic reticulum]
   Genes: GSTZ1

1065. (No6)
   2.0276e-07 prot_P0CG30 [cytosol] + pmet_HMR_2112 [endoplasmic reticulum] => 2-hydroxy-17beta-estradiol-1-S-glutathione [endoplasmic reticulum]
   Genes: GSTT2B

1066. (No7)
   2.0276e-07 prot_P09488 [cytosol] + pmet_HMR_2112 [endoplasmic reticulum] => 2-hydroxy-17beta-estradiol-1-S-glutathione [endoplasmic reticulum]
   Genes: GSTM1

1067. (No8)
   2.0276e-07 prot_P46439 [cytosol] + pmet_HMR_2112 [endoplasmic reticulum] => 2-hydroxy-17beta-estradiol-1-S-glutathione [endoplasmic reticulum]
   Genes: GSTM5

1068. (No9)
   2.0276e-07 prot_P21266 [cytosol] + pmet_HMR_2112 [endoplasmic reticulum] => 2-hydroxy-17beta-estradiol-1-S-glutathione [endoplasmic reticulum]
   Genes: GSTM3

1069. (No10)
   2.0276e-07 prot_O14880 [cytosol] + pmet_HMR_2112 [endoplasmic reticulum] => 2-hydroxy-17beta-estradiol-1-S-glutathione [endoplasmic reticulum]
   Genes: MGST3

1070. (No11)
   2.0276e-07 prot_P78417 [cytosol] + pmet_HMR_2112 [endoplasmic reticulum] => 2-hydroxy-17beta-estradiol-1-S-glutathione [endoplasmic reticulum]
   Genes: GSTO1

1071. (No12)
   2.0276e-07 prot_O60760 [cytosol] + pmet_HMR_2112 [endoplasmic reticulum] => 2-hydroxy-17beta-estradiol-1-S-glutathione [endoplasmic reticulum]
   Genes: HPGDS

1072. (No13)
   2.0276e-07 prot_Q03013 [cytosol] + pmet_HMR_2112 [endoplasmic reticulum] => 2-hydroxy-17beta-estradiol-1-S-glutathione [endoplasmic reticulum]
   Genes: GSTM4

1073. (No14)
   2.0276e-07 prot_O15217 [cytosol] + pmet_HMR_2112 [endoplasmic reticulum] => 2-hydroxy-17beta-estradiol-1-S-glutathione [endoplasmic reticulum]
   Genes: GSTA4

1074. (No15)
   2.0276e-07 prot_Q16772 [cytosol] + pmet_HMR_2112 [endoplasmic reticulum] => 2-hydroxy-17beta-estradiol-1-S-glutathione [endoplasmic reticulum]
   Genes: GSTA3

1075. (No16)
   2.0276e-07 prot_Q7RTV2 [cytosol] + pmet_HMR_2112 [endoplasmic reticulum] => 2-hydroxy-17beta-estradiol-1-S-glutathione [endoplasmic reticulum]
   Genes: GSTA5

1076. (No17)
   2.0276e-07 prot_Q9Y2Q3 [cytosol] + pmet_HMR_2112 [endoplasmic reticulum] => 2-hydroxy-17beta-estradiol-1-S-glutathione [endoplasmic reticulum]
   Genes: GSTK1

1077. (No18)
   2.0276e-07 prot_P28161 [cytosol] + pmet_HMR_2112 [endoplasmic reticulum] => 2-hydroxy-17beta-estradiol-1-S-glutathione [endoplasmic reticulum]
   Genes: GSTM2

1078. (No19)
   2.0276e-07 prot_P08263 [cytosol] + pmet_HMR_2112 [endoplasmic reticulum] => 2-hydroxy-17beta-estradiol-1-S-glutathione [endoplasmic reticulum]
   Genes: GSTA1

1079. (No20)
   2.0276e-07 prot_P09210 [cytosol] + pmet_HMR_2112 [endoplasmic reticulum] => 2-hydroxy-17beta-estradiol-1-S-glutathione [endoplasmic reticulum]
   Genes: GSTA2

1080. (reversible) (No2)
   2.8935e-08 prot_Q9H4Y5 [cytosol] + pmet_HMR_2108_REV [endoplasmic reticulum] => 17beta-estradiol-2,3-quinone [endoplasmic reticulum] + GSH [endoplasmic reticulum]
   Genes: GSTO2

1081. (reversible) (No3)
   2.8935e-08 prot_P09211 [cytosol] + pmet_HMR_2108_REV [endoplasmic reticulum] => 17beta-estradiol-2,3-quinone [endoplasmic reticulum] + GSH [endoplasmic reticulum]
   Genes: GSTP1

1082. (reversible) (No4)
   2.8935e-08 prot_Q99735 [cytosol] + pmet_HMR_2108_REV [endoplasmic reticulum] => 17beta-estradiol-2,3-quinone [endoplasmic reticulum] + GSH [endoplasmic reticulum]
   Genes: MGST2

1083. (reversible) (No5)
   2.8935e-08 prot_O43708 [cytosol] + pmet_HMR_2108_REV [endoplasmic reticulum] => 17beta-estradiol-2,3-quinone [endoplasmic reticulum] + GSH [endoplasmic reticulum]
   Genes: GSTZ1

1084. (reversible) (No6)
   2.8935e-08 prot_P0CG30 [cytosol] + pmet_HMR_2108_REV [endoplasmic reticulum] => 17beta-estradiol-2,3-quinone [endoplasmic reticulum] + GSH [endoplasmic reticulum]
   Genes: GSTT2B

1085. (reversible) (No7)
   2.8935e-08 prot_P09488 [cytosol] + pmet_HMR_2108_REV [endoplasmic reticulum] => 17beta-estradiol-2,3-quinone [endoplasmic reticulum] + GSH [endoplasmic reticulum]
   Genes: GSTM1

1086. (reversible) (No8)
   2.8935e-08 prot_P46439 [cytosol] + pmet_HMR_2108_REV [endoplasmic reticulum] => 17beta-estradiol-2,3-quinone [endoplasmic reticulum] + GSH [endoplasmic reticulum]
   Genes: GSTM5

1087. (reversible) (No9)
   2.8935e-08 prot_P21266 [cytosol] + pmet_HMR_2108_REV [endoplasmic reticulum] => 17beta-estradiol-2,3-quinone [endoplasmic reticulum] + GSH [endoplasmic reticulum]
   Genes: GSTM3

1088. (reversible) (No10)
   2.8935e-08 prot_O14880 [cytosol] + pmet_HMR_2108_REV [endoplasmic reticulum] => 17beta-estradiol-2,3-quinone [endoplasmic reticulum] + GSH [endoplasmic reticulum]
   Genes: MGST3

1089. (reversible) (No11)
   2.8935e-08 prot_P78417 [cytosol] + pmet_HMR_2108_REV [endoplasmic reticulum] => 17beta-estradiol-2,3-quinone [endoplasmic reticulum] + GSH [endoplasmic reticulum]
   Genes: GSTO1

1090. (reversible) (No12)
   2.8935e-08 prot_O60760 [cytosol] + pmet_HMR_2108_REV [endoplasmic reticulum] => 17beta-estradiol-2,3-quinone [endoplasmic reticulum] + GSH [endoplasmic reticulum]
   Genes: HPGDS

1091. (reversible) (No13)
   2.8935e-08 prot_Q03013 [cytosol] + pmet_HMR_2108_REV [endoplasmic reticulum] => 17beta-estradiol-2,3-quinone [endoplasmic reticulum] + GSH [endoplasmic reticulum]
   Genes: GSTM4

1092. (reversible) (No14)
   2.8935e-08 prot_O15217 [cytosol] + pmet_HMR_2108_REV [endoplasmic reticulum] => 17beta-estradiol-2,3-quinone [endoplasmic reticulum] + GSH [endoplasmic reticulum]
   Genes: GSTA4

1093. (reversible) (No15)
   2.8935e-08 prot_Q16772 [cytosol] + pmet_HMR_2108_REV [endoplasmic reticulum] => 17beta-estradiol-2,3-quinone [endoplasmic reticulum] + GSH [endoplasmic reticulum]
   Genes: GSTA3

1094. (reversible) (No16)
   2.8935e-08 prot_Q7RTV2 [cytosol] + pmet_HMR_2108_REV [endoplasmic reticulum] => 17beta-estradiol-2,3-quinone [endoplasmic reticulum] + GSH [endoplasmic reticulum]
   Genes: GSTA5

Subsystem: Estrogen metabolism